Lipid metabolism > glycerolipid metabolism > glycerolipid degradation > glycerol metabolism > NAD-dependent glycerol-3-phosphate dehydrogenase
Solanum lycopersicum, MapMan bin assignment (MapMan store resource 539)

Identifier: 5.2.10.3.3
Parent bin: Lipid metabolism > glycerolipid metabolism > glycerolipid degradation > glycerol metabolism

Genes assigned to this bin (2):
- LOC101264154 (probable glycerol-3-phosphate dehydrogenase [NAD(+)] 1, cytosolic)
- LOC101260923 (probable glycerol-3-phosphate dehydrogenase [NAD(+)] 1, cytosolic)
